Chorismate biosynthesis in Methyloprofundus sedimenti

Class: Metabolic intermediate biosynthesis. Proteins placed by automatic annotation (unreviewed entries).

Sub-pathway: chorismate from D-erythrose 4-phosphate and phosphoenolpyruvate
Step 1 of 7: 3-deoxy-7-phosphoheptulonate synthase (EC 2.5.1.54). Genes: AU255_02715 (A0A1V8M5J8)
  D-erythrose 4-phosphate + phosphoenolpyruvate + H2O = 7-phospho-2-dehydro-3-deoxy-D-arabino-heptonate + phosphate [RHEA:14717]
Step 2 of 7: 3-dehydroquinate synthase (EC 4.2.3.4). Genes: aroB (AU255_17560, A0A1V8M200)
  7-phospho-2-dehydro-3-deoxy-D-arabino-heptonate = 3-dehydroquinate + phosphate [RHEA:21968]
Step 3 of 7: 3-dehydroquinate dehydratase (EC 4.2.1.10). Genes: aroQ (AU255_13625, A0A1V8M3J7)
  3-dehydroquinate = 3-dehydroshikimate + H2O [RHEA:21096]
Step 4 of 7: shikimate dehydrogenase (NADP(+)) (EC 1.1.1.25). Genes: aroE (AU255_18910, A0A1V8M0Y9)
  shikimate + NADP(+) = 3-dehydroshikimate + NADPH + H(+) [RHEA:17737]
Step 5 of 7: shikimate kinase (EC 2.7.1.71). Genes: aroK (AU255_17565, A0A1V8M135)
  shikimate + ATP = 3-phosphoshikimate + ADP + H(+) [RHEA:13121]
Step 6 of 7: 3-phosphoshikimate 1-carboxyvinyltransferase (EC 2.5.1.19). Genes: aroA (AU255_06515, A0A1V8M7L2)
  3-phosphoshikimate + phosphoenolpyruvate = 5-O-(1-carboxyvinyl)-3-phosphoshikimate + phosphate [RHEA:21256]
Step 7 of 7: chorismate synthase (EC 4.2.3.5). Genes: aroC (AU255_07385, A0A1V8M819)
  5-O-(1-carboxyvinyl)-3-phosphoshikimate = chorismate + phosphate [RHEA:21020]
